One subsystem of AGORA2 Odoribacter laneus YIT 12061, a genome-scale metabolic model of Odoribacter laneus YIT 12061, version 2.01: 56 reactions and 35 genes.
Reactions are grouped by the subsystem they have in other AGORA2 strains.

1. 2,3-Cyclic UMP 3-nucleotidohydrolase, EC 3.1.4.16
   2,3-cyclic UMP(1-) + H2O → 3-UMP(2-) + H+  (cytoplasm)
   Genes: g.27487.CDS.3218 or g.27487.CDS.3217
   MetaNetX MNXR34

2. 2,3-Cyclic CMP 3-nucleotidohydrolase, EC 3.1.4.16
   2,3-Cyclic CMP + H2O → 3-cmp + H+  (cytoplasm)
   Genes: g.27487.CDS.3217 or g.27487.CDS.3218
   MetaNetX MNXR35

3. 2,3-Cyclic AMP 3-nucleotidohydrolase, EC 3.1.4.16
   2,3-Cyclic AMP + H2O → 3-AMP(2-) + H+  (cytoplasm)
   Genes: g.27487.CDS.3217 or g.27487.CDS.3218
   MetaNetX MNXR36

4. 2,3-Cyclic GMP 3-nucleotidohydrolase, EC 3.1.4.16
   2,3-Cyclic GMP + H2O → 3-GMP + H+  (cytoplasm)
   Genes: g.27487.CDS.3218 or g.27487.CDS.3217
   MetaNetX MNXR37

5. deoxycytidine kinase, EC 2.7.1.74
   ATP + Deoxycytidine ⇌ ADP + dCMP + H+  (cytoplasm)

6. Cytidylate Kinase (dCMP), EC 2.7.4.13, 2.7.4.14, 2.7.4.25
   ATP + dCMP ⇌ ADP + dCDP  (cytoplasm)
   Genes: g.27487.CDS.2267 or g.27487.CDS.1845
   Rhea 25097; KEGG R01665; MetaNetX MNXR97053

7. adenylate kinase (dCTP)
   AMP + dCTP ⇌ ADP + dCDP  (cytoplasm)
   Genes: 742817.3.816_17.peg

8. Adenylate Kinase, EC 2.7.4.3
   AMP + ATP ⇌ 2 ADP  (cytoplasm)
   Genes: 742817.3.816_17.peg
   Rhea 12976; KEGG R00127; MetaNetX MNXR95450

9. adenylate kinase (dTTP)
   AMP + dTTP ⇌ ADP + dTDP  (cytoplasm)
   Genes: 742817.3.816_17.peg

10. adenylate kinase (dUTP)
   AMP + dUTP ⇌ ADP + dUDP  (cytoplasm)
   Genes: 742817.3.816_17.peg

11. ATP:dUMP Phosphotransferase, EC 3.2.1.18
   ATP + dUMP ⇌ ADP + dUDP  (cytoplasm)
   Genes: g.27487.CDS.2502 or g.27487.CDS.2445
   MetaNetX MNXR70065

12. Adentylate Kinase (GTP), EC 2.7.4.10, 2.7.4.4
   AMP + GTP ⇌ ADP + GDP  (cytoplasm)
   Genes: 742817.3.816_17.peg
   MetaNetX MNXR95452

13. adenylate kinase (dGTP)
   AMP + dGTP ⇌ ADP + dGDP  (cytoplasm)
   Genes: 742817.3.816_17.peg

14. Deoxyguanylate Kinase (dGMP:ATP), EC 2.7.4.12, 2.7.4.13, 2.7.4.8
   ATP + dGMP ⇌ ADP + dGDP  (cytoplasm)
   Genes: g.27487.CDS.2445 or g.27487.CDS.2445
   Rhea 12700; KEGG R02090; MetaNetX MNXR97320

15. ADPribose Diphosphatase, EC 3.6.1.13
   ADPribose + H2O → AMP + 2 H+ + alpha-D-Ribose 5-phosphate  (cytoplasm)
   Genes: g.27487.CDS.1494 or g.27487.CDS.1324
   MetaNetX MNXR95480

16. Adenylyl-Selenate Kinase, EC 2.7.1.25
   Adenylylselenate + ATP → 3-Phosphoadenylylselenate + ADP + H+  (cytoplasm)
   Genes: 742817.3.peg.850
   MetaNetX MNXR68294

17. Adenylosuccinate Synthase, EC 6.3.4.4
   L-aspartate + GTP + IMP → N6-(1,2-Dicarboxyethyl)-AMP + GDP + 2 H+ + phosphate  (cytoplasm)
   Genes: 742817.3.2112.peg
   Rhea 15756; KEGG R01135; MetaNetX MNXR95495

18. AMP nucleosidase, EC 3.2.2.4
   AMP + H2O → Adenine + alpha-D-Ribose 5-phosphate  (cytoplasm)
   Genes: g.27487.CDS.1578
   MetaNetX MNXR68363

19. adenine deaminase, EC 3.5.4.2
   Adenine + H2O + H+ → Hypoxanthine + Ammonium  (cytoplasm)
   Genes: g.27487.CDS.2614
   Rhea 23691; KEGG R01244; MetaNetX MNXR95443

20. Purine-Nucleoside Phosphorylase (Adenosine), EC 2.4.2.1
   Adenosine + phosphate ⇌ Adenine + alpha-D-Ribose 1-phosphate  (cytoplasm)
   Genes: g.27487.CDS.2187 or g.27487.CDS.3034
   Rhea 27645; KEGG R01561; MetaNetX MNXR103343

21. Purine-Nucleoside Phosphorylase (Xanthosine), EC 2.4.2.-, 2.4.2.1
   phosphate + xanthosine ⇌ alpha-D-Ribose 1-phosphate + Xanthine  (cytoplasm)
   Genes: g.27487.CDS.2187 or g.27487.CDS.3034
   Rhea 27641; KEGG R02297; MetaNetX MNXR103349

22. 3, 5-Bisphosphate Nucleotidase, EC 3.1.3.7, 3.1.3.97
   H2O + adenosine 3,5-bismonophosphate(4-) → AMP + phosphate  (cytoplasm)
   Genes: g.27487.CDS.776
   Rhea 10043; KEGG R00188; MetaNetX MNXR96321

23. CTP Synthase (NH3), EC 6.3.4.2
   ATP + Ammonium + UTP → ADP + CTP + 2 H+ + phosphate  (cytoplasm)
   Genes: g.27487.CDS.1038 or g.27487.CDS.2612
   Rhea 16600; KEGG R00571; MetaNetX MNXR96944

24. adenylate kinase (CTP)
   AMP + CTP ⇌ ADP + CDP  (cytoplasm)
   Genes: 742817.3.816_17.peg

25. Cytidylate Kinase (CMP), EC 2.7.4.14, 2.7.4.25
   ATP + CMP ⇌ ADP + CDP  (cytoplasm)
   Genes: g.27487.CDS.2267 or g.27487.CDS.1845
   Rhea 11603; KEGG R00512; MetaNetX MNXR97047

26. ATPcytidine 5-Phosphotransferase, EC 2.7.1.213, 2.7.1.48
   ATP + Cytidine → ADP + CMP + H+  (cytoplasm)
   Genes: g.27487.CDS.2356 or g.27487.CDS.3212
   Rhea 24677; KEGG R00513; MetaNetX MNXR97041

27. cytidine kinase (GTP), EC 2.7.1.213, 2.7.1.48
   Cytidine + GTP → CMP + GDP + H+  (cytoplasm)
   Genes: g.27487.CDS.2356 or g.27487.CDS.3212
   Rhea 28165; KEGG R00517; MetaNetX MNXR97042

28. ITPcytidine 5-phosphotransferase, EC 2.7.4.14
   Cytidine + ITP(3-) → CMP + H+ + IDP(3-)  (cytoplasm)
   Genes: g.27487.CDS.2267 or g.27487.CDS.1845
   MetaNetX MNXR73711

29. UTPcytidine 5-phosphotransferase, EC 2.7.1.48
   Cytidine + UTP → CMP + H+ + UDP  (cytoplasm)
   Genes: g.27487.CDS.2356 or g.27487.CDS.3212
   MetaNetX MNXR73672

30. Deoxyuridine Kinase (ATP:Deoxyuridine), EC 2.7.1.145, 2.7.1.21
   ATP + Deoxyuridine → ADP + dUMP + H+  (cytoplasm)
   Genes: g.27487.CDS.1843
   Rhea 28209; KEGG R02099; MetaNetX MNXR97817

31. Thymidylate Synthase, EC 2.1.1.45
   dUMP + 5,10-Methylenetetrahydrofolate → 7,8-Dihydrofolate + dTMP  (cytoplasm)
   Genes: 742817.3.1520_20.peg
   KEGG R02101; MetaNetX MNXR104889

32. DTMP Kinase, EC 2.7.4.12, 2.7.4.13, 2.7.4.9
   ATP + dTMP → ADP + dTDP  (cytoplasm)
   Rhea 13520; KEGG R02094; MetaNetX MNXR97804

33. Deoxyuridine Phosphorylase, EC 2.4.2.1, 2.4.2.2, 2.4.2.3, 2.4.2.4
   Deoxyuridine + phosphate ⇌ 2-Deoxy-D-ribose 1-phosphate + uracil  (cytoplasm)
   Genes: g.27487.CDS.3034 or g.27487.CDS.2187
   Rhea 22827; KEGG R02484; MetaNetX MNXR97818

34. IMP Dehydrogenase, EC 1.1.1.205
   H2O + IMP + NAD+ → H+ + NADH + Xanthosine 5-phosphate  (cytoplasm)
   Genes: 742817.3.862_19.peg
   Rhea 11711; KEGG R01130; MetaNetX MNXR100830

35. GMP Synthase, EC 6.3.5.2
   ATP + L-glutamine + H2O + Xanthosine 5-phosphate → AMP + L-glutamate + GMP + 2 H+ + Diphosphate  (cytoplasm)
   Genes: 742817.3.1039_17.peg or 742817.3.1485_17.peg
   Rhea 11683; KEGG R01231; MetaNetX MNXR100384

36. Guanylate Kinase (GMP:ATP), EC 2.7.4.8
   ATP + GMP ⇌ ADP + GDP  (cytoplasm)
   Genes: g.27487.CDS.2445 or g.27487.CDS.2445
   Rhea 20783; KEGG R00332; MetaNetX MNXR100144

37. guanylate kinase (GMPdATP), EC 2.7.4.8
   dATP + GMP ⇌ dADP + GDP  (cytoplasm)
   Genes: g.27487.CDS.2445
   MetaNetX MNXR69139

38. adenylate kinase (dATP)
   AMP + dATP ⇌ ADP + dADP  (cytoplasm)
   Genes: 742817.3.816_17.peg

39. ATP:AMP Phosphotransferase Ec:2.7.4.11
   ATP + dAMP(2-) ⇌ ADP + dADP  (cytoplasm)
   Genes: g.27487.CDS.240
   MetaNetX MNXR68634

40. 5-Nucleotidase (GMP), EC 3.1.3.5
   GMP + H2O → Guanosine + phosphate  (cytoplasm)
   Genes: g.27487.CDS.345 or g.27487.CDS.3218
   Rhea 27717; KEGG R01227; MetaNetX MNXR100381

41. Guanosine Aminohydrolase, EC 3.5.4.15
   Guanosine + H2O + H+ ⇌ Ammonium + xanthosine  (cytoplasm)
   Genes: g.27487.CDS.1420
   KEGG R02145; MetaNetX MNXR105466

42. 5-Nucleotidase (XMP), EC 3.1.3.5
   H2O + Xanthosine 5-phosphate → phosphate + xanthosine  (cytoplasm)
   Genes: g.27487.CDS.3218 or g.27487.CDS.345
   Rhea 28533; KEGG R02719; MetaNetX MNXR102029

43. 5-Nucleotidase (dAMP), EC 3.1.3.5, 3.1.3.89
   dAMP(2-) + H2O → 2-deoxyadenosine + phosphate  (cytoplasm)
   Genes: g.27487.CDS.3218 or g.27487.CDS.345
   Rhea 29374; KEGG R02088; MetaNetX MNXR102036

44. 5-Nucleotidase (AMP), EC 3.1.3.5
   AMP + H2O → Adenosine + phosphate  (cytoplasm)
   Genes: g.27487.CDS.3218 or g.27487.CDS.345
   Rhea 29378; KEGG R00183; MetaNetX MNXR102037

45. Adenosine Kinase, EC 2.7.1.20, 2.7.1.74
   Adenosine + ATP → ADP + AMP + H+  (cytoplasm)
   Genes: g.27487.CDS.1893
   Rhea 20827; KEGG R00185; MetaNetX MNXR95456

46. Nucleoside triphosphate tripolyhydrolase, EC 3.1.5.1
   dGTP + H2O → Deoxyguanosine + triphosphate(5-)  (cytoplasm)
   Genes: g.27487.CDS.1216
   MetaNetX MNXR69563

47. ATP:Deoxyguanosine 5-Phosphotransferase, EC 2.7.1.113
   ATP + Deoxyguanosine → ADP + dGMP + H+  (cytoplasm)
   MetaNetX MNXR1527

48. 5-Nucleotidase (dGMP), EC 3.1.3.5, 3.1.3.89
   dGMP + H2O → Deoxyguanosine + phosphate  (cytoplasm)
   Genes: g.27487.CDS.345 or g.27487.CDS.3218
   Rhea 29382; KEGG R01968; MetaNetX MNXR102038

49. adenylate kinase (Inorganic triphosphate), EC 2.7.4.3
   AMP + triphosphate(5-) ⇌ ADP + Diphosphate  (cytoplasm)
   Genes: g.27487.CDS.240
   MetaNetX MNXR480

50. guanosine-3,5-bis(diphosphate) 3-diphosphatase, EC 3.1.7.2
   H2O + Guanosine 3,5-bis(diphosphate) → GDP + Diphosphate  (cytoplasm)
   Genes: g.27487.CDS.2000
   MetaNetX MNXR69771

51. ribonucleoside-triphosphate reductase (ATP), EC 1.17.4.2
   ATP + Reduced thioredoxin → dATP + H2O + Oxidized thioredoxin  (cytoplasm)
   KEGG R02014; MetaNetX MNXR104070

52. Sulfate Adenylyltransferase, EC 2.7.7.4
   ATP + H+ + sulfate → 5-adenylyl sulfate(2-) + Diphosphate  (cytoplasm)
   Genes: 742817.3.848_9.peg or 742817.3.849_10.peg
   KEGG R00529; MetaNetX MNXR104240

53. Adenylyl-Sulfate Kinase, EC 2.7.1.25
   5-adenylyl sulfate(2-) + ATP → ADP + H+ + Phosphoadenosine phosphosulfate  (cytoplasm)
   Genes: 742817.3.850.peg
   Rhea 24155; KEGG R00509; MetaNetX MNXR95159

54. Thymidine Kinase (ATP:Thymidine), EC 2.7.1.145, 2.7.1.21
   ATP + Thymidine → ADP + dTMP + H+  (cytoplasm)
   Genes: g.27487.CDS.1843
   KEGG R01567; MetaNetX MNXR104885

55. UMP Kinase, EC 2.7.4.14, 2.7.4.22, 2.7.4.4
   ATP + UMP ⇌ ADP + UDP  (cytoplasm)
   Genes: 742817.3.peg.2563
   KEGG R00158; MetaNetX MNXR105118

56. Uridine triphosphate:AMP phosphotransferase, EC 2.7.4.10
   AMP + UTP ⇌ ADP + UDP  (cytoplasm)
   Genes: 742817.3.816_17.peg
   MetaNetX MNXR73615

Subsystem: Nucleotide interconversion